FMN biosynthesis in Chlorogloeopsis fritschii PCC 6912

Class: Cofactor biosynthesis. Proteins placed by automatic annotation (unreviewed entries).

Sub-pathway: FMN from riboflavin (ATP route)
Step 1 of 1: riboflavin kinase (EC 2.7.1.26); FAD synthase (EC 2.7.7.2). Genes: ribF (PCC6912_29360, A0A3S1A5N4)
  riboflavin + ATP = FMN + ADP + H(+) [RHEA:14357]
  FMN + ATP + H(+) = FAD + diphosphate [RHEA:17237]
